Organism: Homo sapiens
Evidence: text mining, prediction, high-throughput screens or automatic expansion of pathway diagrams; not curated as such by hand

Text-mined or predicted regulation:
1. Transcription factors without a cited paper, each regulates transcription of [this gene product]: CEBPA, CTCF, E2F1, E2F4, EGR1, ESR1, ETS1, FOXA1, FOXP1, HNF4A, MITF, SPI1 [PAZAR, DoRothEA confidence D]; CUX1, ELF5, IRF2, KMT2B, MNT, SRF, ZBTB11 [ReMap, DoRothEA confidence D]; JUND, NR3C1, SP1 [ENCODE-proximal]; NR2C2 [JASPAR, ReMap, DoRothEA confidence C]; RFX5 [ENCODE-proximal, ReMap, DoRothEA confidence D]; TFAP2C [HOCOMOCO, PAZAR, DoRothEA confidence C]; ZBTB33 [HOCOMOCO, JASPAR, ReMap, DoRothEA confidence C]

Target: SMARCD2
Identifier: Q92925
Protein name: SWI/SNF-related matrix-associated actin-dependent regulator of chromatin subfamily D member 2